Organism: Bacillus coahuilensis p1.1.43. Proteins placed by automatic annotation (unreviewed entries).

Member: coproporphyrinogen III oxidase (coproporphyrin-forming) (EC 1.3.3.15). Genes: Q75_04180 (A0A147KAF8)
  coproporphyrinogen III + 3 O2 = coproporphyrin III + 3 H2O2 [RHEA:43436]
Member: coproporphyrin ferrochelatase (EC 4.99.1.9). Genes: cpfC (Q75_04175, A0A147KAK9)
  Fe-coproporphyrin III + 2 H(+) = coproporphyrin III + Fe(2+) [RHEA:49572]

Pathway: protoheme biosynthesis (porphyrin-containing compound metabolism) in Bacillus coahuilensis p1.1.43.
